A KEGG organism pathway
Organism: Streptomyces solicamelliae (Prokaryotes > Bacteria > Actinomycetota > Streptomyces)
Derived from the reference map by orthology, which does not show that the pathway is active here.

[Reaction sequence 1]
1) L-Glutamate => 4-Aminobutanoate. L-Glutamate <=> 4-Aminobutanoate + CO2 (R00261, EC 4.1.1.15). Catalysed by glutamate decarboxylase: ABZO31_18425.
2) 4-Aminobutanoate <=> Succinate semialdehyde. 4-Aminobutanoate + 2-Oxoglutarate <=> Succinate semialdehyde + L-Glutamate (R01648, EC 2.6.1.19). Catalysed by 4-aminobutyrate aminotransferase: ABZO31_27100; 4-aminobutyrate aminotransferase / (S)-3-amino-2-methylpropionate transaminase / 5-aminovalerate transaminase: gabT (ABZO31_24555).
3) Succinate semialdehyde => Succinate. Succinate semialdehyde + NAD+ + H2O <=> Succinate + NADH + H+ (R00713, EC 1.2.1.16). Catalysed by succinate-semialdehyde dehydrogenase / glutarate-semialdehyde dehydrogenase: ABZO31_01785, ABZO31_20160, ABZO31_31280. Alternatively: Succinate semialdehyde + NADP+ + H2O <=> Succinate + NADPH + H+ (R00714, EC 1.2.1.16, 1.2.1.79). Catalysed by succinate-semialdehyde dehydrogenase / glutarate-semialdehyde dehydrogenase: ABZO31_01785, ABZO31_20160, ABZO31_31280.

[Further reactions]
- L-Glutamate <=> Ammonia + 2-Oxoglutarate. L-Glutamate + NAD+ + H2O <=> 2-Oxoglutarate + Ammonia + NADH + H+ (R00243, EC 1.4.1.2, 1.4.1.3). Catalysed by glutamate dehydrogenase (NAD(P)+): ABZO31_01135, ABZO31_28125; glutamate dehydrogenase: ABZO31_12540.
- L-Glutamate <=> Ammonia + 2-Oxoglutarate. L-Glutamate + NADP+ + H2O <=> 2-Oxoglutarate + Ammonia + NADPH + H+ (R00248, EC 1.4.1.13, 1.4.1.3). Catalysed by glutamate dehydrogenase (NAD(P)+): ABZO31_01135, ABZO31_28125; glutamate synthase (NADPH) large chain: gltB (ABZO31_07850); glutamate synthase (NADPH) small chain: ABZO31_07845.
- L-Glutamine + 2-Oxoglutarate => L-Glutamate. 2 L-Glutamate + NADP+ <=> L-Glutamine + 2-Oxoglutarate + NADPH + H+ (R00114, EC 1.4.1.13). Catalysed by glutamate synthase (NADPH) large chain: gltB; glutamate synthase (NADPH) small chain: ABZO31_07845.
- L-Glutamate => L-Glutamine. ATP + L-Glutamate + Ammonia <=> ADP + Orthophosphate + L-Glutamine (R00253, EC 6.3.1.2). Catalysed by glutamine synthetase: ABZO31_05570, glnA (ABZO31_08755), glnII (ABZO31_08800), glnA (ABZO31_08965), ABZO31_28830.
- L-Glutamine => Ammonia + L-Glutamate. L-Glutamine + H2O <=> L-Glutamate + Ammonia (R00256, EC 3.5.1.2, 6.3.5.5). Catalysed by glutaminase: ABZO31_30780; carbamoyl-phosphate synthase large subunit: carB (ABZO31_04900); carbamoyl-phosphate synthase small subunit: carA (ABZO31_04905); phosphoribosylformylglycinamidine synthase subunit PurQ / glutaminase: purQ (ABZO31_15850).
- L-Glutamine => Carbamoyl phosphate. 2 ATP + L-Glutamine + HCO3- + H2O <=> 2 ADP + Orthophosphate + L-Glutamate + Carbamoyl phosphate (R00575, EC 6.3.5.5). Catalysed by carbamoyl-phosphate synthase large subunit: carB; carbamoyl-phosphate synthase small subunit: carA.
- L-Glutamine => D-Glucosamine 6-phosphate. L-Glutamine + D-Fructose 6-phosphate <=> L-Glutamate + D-Glucosamine 6-phosphate (R00768, EC 2.6.1.16). Catalysed by glutamine---fructose-6-phosphate transaminase (isomerizing): glmS (ABZO31_11800), glmS (ABZO31_19930).
- L-Glutamine => 5-Phosphoribosylamine. 5-Phosphoribosylamine + Diphosphate + L-Glutamate <=> L-Glutamine + 5-Phospho-alpha-D-ribose 1-diphosphate + H2O (R01072, EC 2.4.2.14). Catalysed by amidophosphoribosyltransferase: purF (ABZO31_15815).
- (S)-1-Pyrroline-5-carboxylate <=> L-Glutamate. (S)-1-Pyrroline-5-carboxylate + NAD+ + 2 H2O <=> L-Glutamate + NADH + H+ (R00707, EC 1.2.1.88). Catalysed by 1-pyrroline-5-carboxylate dehydrogenase: pruA (ABZO31_23880).
- (S)-1-Pyrroline-5-carboxylate <=> L-Glutamate. (S)-1-Pyrroline-5-carboxylate + NADP+ + 2 H2O <=> L-Glutamate + NADPH + H+ (R00708, EC 1.2.1.88). Catalysed by 1-pyrroline-5-carboxylate dehydrogenase: pruA.
- L-Alanine <=> Pyruvate. L-Alanine + 2-Oxoglutarate <=> Pyruvate + L-Glutamate (R00258, EC 2.6.1.2). Catalysed by alanine-synthesizing transaminase: ABZO31_07425, ABZO31_21265.
- Pyruvate => L-Alanine. L-Alanine + NAD+ + H2O <=> Pyruvate + Ammonia + NADH + H+ (R00396, EC 1.4.1.1). Catalysed by alanine dehydrogenase: ald (ABZO31_06490).
- L-Aspartate <=> Oxaloacetate. L-Aspartate + 2-Oxoglutarate <=> Oxaloacetate + L-Glutamate (R00355, EC 2.6.1.1). Catalysed by aspartate aminotransferase: ABZO31_19620; aspartate aminotransferase: ABZO31_03245.
- L-Aspartate => Oxaloacetate. L-Aspartate + H2O + Oxygen <=> Oxaloacetate + Ammonia + Hydrogen peroxide (R00357, EC 1.4.3.16). Catalysed by L-aspartate oxidase: ABZO31_18585.
- L-Asparagine => L-Aspartate. L-Asparagine + H2O <=> L-Aspartate + Ammonia (R00485, EC 3.5.1.1). Catalysed by L-asparaginase: ABZO31_07625, ABZO31_32760.
- L-Aspartate => Fumarate. L-Aspartate <=> Fumarate + Ammonia (R00490, EC 4.3.1.1). Catalysed by aspartate ammonia-lyase: aspA (ABZO31_32755).
- L-Aspartate <=> L-Asparagine. ATP + L-Aspartate + L-Glutamine + H2O <=> AMP + Diphosphate + L-Asparagine + L-Glutamate (R00578, EC 6.3.5.4). Catalysed by asparagine synthase (glutamine-hydrolysing): asnB (ABZO31_11280), asnB (ABZO31_11720).
- L-Aspartate => N6-(1,2-Dicarboxyethyl)-AMP. GTP + IMP + L-Aspartate <=> GDP + Orthophosphate + N6-(1,2-Dicarboxyethyl)-AMP (R01135, EC 6.3.4.4). Catalysed by adenylosuccinate synthase: ABZO31_17915.
- N6-(1,2-Dicarboxyethyl)-AMP => Fumarate. N6-(1,2-Dicarboxyethyl)-AMP <=> Fumarate + AMP (R01083, EC 4.3.2.2). Catalysed by adenylosuccinate lyase: purB (ABZO31_03905).
- L-Aspartate => N-Carbamoyl-L-aspartate. Carbamoyl phosphate + L-Aspartate <=> Orthophosphate + N-Carbamoyl-L-aspartate (R01397, EC 2.1.3.2). Catalysed by aspartate carbamoyltransferase catalytic subunit: ABZO31_04920.
- L-Aspartate => N-(L-Arginino)succinate. ATP + L-Citrulline + L-Aspartate <=> AMP + Diphosphate + N-(L-Arginino)succinate (R01954, EC 6.3.4.5). Catalysed by argininosuccinate synthase: argG (ABZO31_28645).
- N-(L-Arginino)succinate => Fumarate. N-(L-Arginino)succinate <=> Fumarate + L-Arginine (R01086, EC 4.3.2.1). Catalysed by argininosuccinate lyase: argH (ABZO31_05380).

This pathway is Alanine, aspartate and glutamate metabolism - Streptomyces solicamelliae.
KEGG pathway ssoc00250
Class: Metabolism > Amino acid metabolism

[Modules complete in this genome]
- GABA (gamma-Aminobutyrate) shunt (M00027)
